Organism: Citrus clementina
Source: MapMan bin assignment (PLAZA 5.0)

Genes assigned to this bin (1):
- LOC18033694 (heterodimeric geranylgeranyl pyrophosphate synthase small subunit, chloroplastic)

MapMan bin: Secondary metabolism > terpenoids > isoprenyl diphosphate biosynthesis > geranyl diphosphate synthase complex > regulatory subunit SSU/IDS12
Identifier: 9.1.3.1.2
Parent bin: Secondary metabolism > terpenoids > isoprenyl diphosphate biosynthesis > geranyl diphosphate synthase complex
